MCM8: predicted functional interactions
Reactome functional interaction network. Organism: Homo sapiens.

MCM8 has a predicted functional interaction (classifier score) with ATAD5 (0.89), BRCA1 (0.89), DNA2 (0.88), DTL (0.92), EXO1 (0.90), FANCD2 (0.89), FANCI (0.89), GINS1 (0.91), HROB (0.88), MCM9 (0.96), MMS22L (0.93), MSH2 (0.92), MSH6 (0.92), POLQ (0.89), RAD51 (0.90), RAD51AP1 (0.91), RAD54L (0.92), TIMELESS (0.92), TOPBP1 (0.89), WDHD1 (0.91), XRCC2 (0.93).